A KEGG organism pathway
Organism: Henningerozyma blattae (Eukaryotes > Fungi > Ascomycetes > Saccharomycetes)
Derived from the reference map by orthology, which does not show that the pathway is active here.

[Interactions and regulation (reference wiring, genes placed by orthology)]
TBLA0B01630 activates TBLA0C02310 and TBLA0B05850 by phosphorylation.
TBLA0B01630 binds TBLA0E00750.
TBLA0I00280 indirectly activates TBLA0G03310/TBLA0I02150.

[Genes]
TBLA0B05850 (TBLA_0B05850): hypothetical protein [K06685]
TBLA0G03310 (TBLA_0G03310): hypothetical protein [K09448]
TBLA0I02150 (TBLA_0I02150): hypothetical protein [K09448]
TBLA0D00250 (TBLA_0D00250): hypothetical protein [K02218; EC 2.7.11.1]
TBLA0B01630 (TBLA_0B01630): hypothetical protein [K06683; EC 2.7.11.1]
TBLA0E00750 (TBLA_0E00750): hypothetical protein [K20237]
TBLA0C02310 (TBLA_0C02310): hypothetical protein [K06684; EC 2.7.11.-]
TBLA0I00280 (TBLA_0I00280): hypothetical protein [K04409; EC 2.7.11.1]

This pathway is Hippo signaling pathway - multiple species - Henningerozyma blattae.
KEGG pathway tbl04392
Class: Environmental Information Processing > Signal transduction
